# Non-homologous end-joining - Agromyces marinus
KEGG pathway amau03450
Organism: Agromyces marinus (Prokaryotes > Bacteria > Actinomycetota > Agromyces)
The steps and any description are KEGG's general ones. This genome's genes are matched to them by orthology.
Only part of this genome's gene assignments is listed here.
Class: Genetic Information Processing > Replication and repair

[Genes]
* DSM26151_00710: hypothetical protein [K01971; EC 6.5.1.1]
* ligD_1 (DSM26151_02930): Multifunctional non-homologous end joining protein LigD [K01971; EC 6.5.1.1]
* ligD_2 (DSM26151_12670): bifunctional non-homologous end joining protein LigD [K01971; EC 6.5.1.1]
* ku (DSM26151_02920): DNA end-binding protein Ku [K10979]
